Fatty acid beta-oxidation in Nonomuraea jabiensis

Class: Lipid metabolism. Proteins placed by automatic annotation (unreviewed entries).

Member: 3-hydroxyacyl-CoA dehydrogenase (EC 1.1.1.35). Genes: HD596_011707 (A0A7W9GJP5)
  a (3S)-3-hydroxyacyl-CoA + NAD(+) = a 3-oxoacyl-CoA + NADH + H(+) [RHEA:22432]
